AMP biosynthesis via de novo pathway in Morganella psychrotolerans

Class: Purine metabolism. Proteins placed by automatic annotation (unreviewed entries).

Sub-pathway: AMP from IMP
Step 1 of 2: adenylosuccinate synthase (EC 6.3.4.4). Genes: purA (AYY18_13040, A0A1B8GZP9)
  IMP + L-aspartate + GTP = N(6)-(1,2-dicarboxyethyl)-AMP + GDP + phosphate + 2 H(+) [RHEA:15753]
Step 2 of 2: adenylosuccinate lyase (EC 4.3.2.2). Genes: AYY18_05345 (A0A1B8HF02)
  (2S)-2-[5-amino-1-(5-phospho-beta-D-ribosyl)imidazole-4-carboxamido]succinate = 5-amino-1-(5-phospho-beta-D-ribosyl)imidazole-4-carboxamide + fumarate [RHEA:23920]
  N(6)-(1,2-dicarboxyethyl)-AMP = fumarate + AMP [RHEA:16853]
